# Peroxisome - Juglans regia (English walnut)
KEGG pathway jre04146
Organism: Juglans regia (English walnut) (Eukaryotes > Plants > Eudicots > Walnut family)
The steps and any description are KEGG's general ones. This genome's genes are matched to them by orthology.
Class: Cellular Processes > Transport and catabolism

[Interactions and regulation (reference wiring, genes placed by orthology)]
108998258 [PEX1] is linked to 109007490 [PEX6] (relation type not given).
109011296 [PEX7] is linked to 108986094 [PEX5] (relation type not given).
108986094 [PEX5] is linked to 108991448 [PEX14]/108991475 [PEX14] (relation type not given).
108980316 [PEX13]/108980908 [PEX13] is linked to 108991448 [PEX14]/108991475 [PEX14] (relation type not given).

[Genes]
109009923: peroxisome biogenesis protein 16-like [K13335]
108997771: peroxisome biogenesis protein 3-2-like [K13336]
109021694: peroxisome biogenesis protein 19-2-like [K13337]
108998258: peroxisome biogenesis protein 1 [K13338; EC 3.6.4.-]
109007490: peroxisome biogenesis protein 6 [K13339; EC 3.6.4.-]
109011296: peroxisome biogenesis protein 7 [K13341]
108986094: peroxisome biogenesis protein 5 [K13342]
108991448: peroxisomal membrane protein PEX14-like [K13343]
108991475: peroxisomal membrane protein PEX14 [K13343]
108980316: peroxisomal membrane protein 13 [K13344]
108980908: peroxisomal membrane protein 13-like [K13344]
109002218: peroxisome biogenesis protein 12 [K13345]
108985235: peroxisome biogenesis factor 10 [K13346; EC 2.3.2.27]
109000691: peroxisome biogenesis protein 2-like [K06664; EC 2.3.2.27, 2.3.2.36]
109007842: peroxisome biogenesis protein 2-like [K06664; EC 2.3.2.27, 2.3.2.36]
108981282: peroxisomal membrane protein PMP22-like [K13347]
108991189: peroxisomal membrane protein PMP22-like [K13347]
109002850: peroxisomal membrane protein PMP22-like [K13347]
109008141: uncharacterized protein LOC109008141 [K13347]
109019012: protein sym-1-like [K13347]
108985576: mpv17-like protein isoform X1 [K13348]
108993109: uncharacterized protein LOC108993109 [K13348]
108996399: PXMP2/4 family protein 4 [K13348]
109001026: protein Mpv17-like [K13348]
109007999: protein Mpv17 [K13348]
109009526: protein Mpv17-like [K13348]
109013732: uncharacterized protein LOC109013732 isoform X1 [K13348]
109014201: PXMP2/4 family protein 4-like [K13348]
109019860: PXMP2/4 family protein 4-like isoform X1 [K13348]
109002727: peroxisomal nicotinamide adenine dinucleotide carrier isoform X1 [K13354]
109005873: peroxisomal adenine nucleotide carrier 1-like [K13354]
109006831: peroxisomal adenine nucleotide carrier 1-like [K13354]
109007752: peroxisomal nicotinamide adenine dinucleotide carrier-like [K13354]
109007812: peroxisomal adenine nucleotide carrier 1-like isoform X1 [K13354]
109010466: peroxisomal adenine nucleotide carrier 1-like [K13354]
108988141: 2-hydroxyacyl-CoA lyase [K12261; EC 4.1.2.63]
108994097: phytanoyl-CoA dioxygenase [K00477; EC 1.14.11.18]
108989910: peroxisomal acyl-coenzyme [K00232; EC 1.3.3.6]
108993708: acyl-coenzyme [K00232; EC 1.3.3.6]
108994365: peroxisomal acyl-coenzyme [K00232; EC 1.3.3.6]
108995162: acyl-coenzyme [K00232; EC 1.3.3.6]
109009398: acyl-coenzyme [K00232; EC 1.3.3.6]
108982699: 3-ketoacyl-CoA thiolase 2, peroxisomal-like [K07513; EC 2.3.1.16]
108988454: 3-ketoacyl-CoA thiolase 2, peroxisomal [K07513; EC 2.3.1.16]
109006047: 3-ketoacyl-CoA thiolase 2, peroxisomal-like [K07513; EC 2.3.1.16]
108984959: peroxisomal 2,4-dienoyl-CoA reductase-like [K13237; EC 1.3.1.124]
109011254: peroxisomal 2,4-dienoyl-CoA reductase [K13237; EC 1.3.1.124]
109004779: delta(3,5)-Delta(2,4)-dienoyl-CoA isomerase, peroxisomal [K12663; EC 5.3.3.21]
109016740: delta(3,5)-Delta(2,4)-dienoyl-CoA isomerase, peroxisomal-like [K12663; EC 5.3.3.21]
109001572: ABC transporter
family: member 1-like isoform X2 [K25819; EC 7.6.2.4]
(ALD),: peroxisomal ABC transporter [EC:7.6.2.4]
109013229: ABC transporter
108982045: long chain acyl-CoA synthetase 1-like [K01897; EC 6.2.1.3]
108982330: long chain acyl-CoA synthetase 2 [K01897; EC 6.2.1.3]
108984899: long chain acyl-CoA synthetase 9, chloroplastic-like isoform X1 [K01897; EC 6.2.1.3]
108987140: long chain acyl-CoA synthetase 4-like [K01897; EC 6.2.1.3]
108988323: long chain acyl-CoA synthetase 9, chloroplastic [K01897; EC 6.2.1.3]
108993714: long chain acyl-CoA synthetase 1-like [K01897; EC 6.2.1.3]
108993803: long chain acyl-CoA synthetase 4-like isoform X1 [K01897; EC 6.2.1.3]
109005861: long chain acyl-CoA synthetase 6, peroxisomal-like [K01897; EC 6.2.1.3]
109008426: probable acyl-activating enzyme 16, chloroplastic isoform X1 [K01897; EC 6.2.1.3]
109009739: long chain acyl-CoA synthetase 7, peroxisomal-like [K01897; EC 6.2.1.3]
109010453: long chain acyl-CoA synthetase 6, peroxisomal-like [K01897; EC 6.2.1.3]
109011864: long chain acyl-CoA synthetase 8 [K01897; EC 6.2.1.3]
109006261: nudix hydrolase 19, chloroplastic [K03426; EC 3.6.1.22]
109008551: malonyl-CoA decarboxylase, mitochondrial [K01578; EC 4.1.1.9]
108990292: fatty acyl-CoA reductase 2, chloroplastic-like [K13356; EC 1.2.1.84]
109011787: fatty acyl-CoA reductase 3-like [K13356; EC 1.2.1.84]
109011917: fatty acyl-CoA reductase 2, chloroplastic [K13356; EC 1.2.1.84]
108983826: mevalonate kinase [K00869; EC 2.7.1.36]
108994646: serine--glyoxylate aminotransferase [K00830; EC 2.6.1.44, 2.6.1.45, 2.6.1.51]
108999263: serine--glyoxylate aminotransferase [K00830; EC 2.6.1.44, 2.6.1.45, 2.6.1.51]
108982664: isocitrate dehydrogenase [NADP]-like [K00031; EC 1.1.1.42]
108984074: isocitrate dehydrogenase [NADP]-like [K00031; EC 1.1.1.42]
108988131: isocitrate dehydrogenase [NADP] [K00031; EC 1.1.1.42]
108998362: isocitrate dehydrogenase [NADP]-like [K00031; EC 1.1.1.42]
109007253: isocitrate dehydrogenase [NADP] [K00031; EC 1.1.1.42]
108988729: probable sarcosine oxidase [K00306; EC 1.5.3.1, 1.5.3.7]
109009560: probable sarcosine oxidase [K00306; EC 1.5.3.1, 1.5.3.7]
108979661: hydroxymethylglutaryl-CoA lyase, mitochondrial-like isoform X1 [K01640; EC 4.1.3.4]
108983416: hydroxymethylglutaryl-CoA lyase, mitochondrial-like isoform X1 [K01640; EC 4.1.3.4]
109000598: hydroxymethylglutaryl-CoA lyase, mitochondrial [K01640; EC 4.1.3.4]
109002037: hydroxymethylglutaryl-CoA lyase, mitochondrial-like [K01640; EC 4.1.3.4]
108983267: (S)-2-hydroxy-acid oxidase GLO1 [K11517; EC 1.1.3.15]
108990249: peroxisomal (S)-2-hydroxy-acid oxidase-like isoform X1 [K11517; EC 1.1.3.15]
109001955: peroxisomal (S)-2-hydroxy-acid oxidase GLO4-like [K11517; EC 1.1.3.15]
109001956: peroxisomal (S)-2-hydroxy-acid oxidase GLO4-like isoform X1 [K11517; EC 1.1.3.15]
108982204: catalase isozyme 3-like [K03781; EC 1.11.1.6]
109002938: catalase isozyme 3-like [K03781; EC 1.11.1.6]
109002939: catalase isozyme 1 [K03781; EC 1.11.1.6]
108979668: superoxide dismutase [Cu-Zn]-like [K04565; EC 1.15.1.1]
108988589: superoxide dismutase [Cu-Zn]-like [K04565; EC 1.15.1.1]
108989693: superoxide dismutase [Cu-Zn], chloroplastic [K04565; EC 1.15.1.1]
108990546: superoxide dismutase [Cu-Zn] 2 [K04565; EC 1.15.1.1]
109004522: superoxide dismutase [Cu-Zn]-like isoform X1 [K04565; EC 1.15.1.1]
109005683: superoxide dismutase [Cu-Zn] 4A [K04565; EC 1.15.1.1]
109006947: superoxide dismutase [Cu-Zn], chloroplastic [K04565; EC 1.15.1.1]
109021219: superoxide dismutase [Cu-Zn] [K04565; EC 1.15.1.1]
108981127: superoxide dismutase [Fe], chloroplastic-like [K04564; EC 1.15.1.1]
108988456: superoxide dismutase [Fe] 3, chloroplastic [K04564; EC 1.15.1.1]
108991905: superoxide dismutase [Mn], mitochondrial-like [K04564; EC 1.15.1.1]
108996963: superoxide dismutase [Mn], mitochondrial-like [K04564; EC 1.15.1.1]
108998790: superoxide dismutase [Fe], chloroplastic-like isoform X1 [K04564; EC 1.15.1.1]
109003655: xanthine dehydrogenase 1-like isoform X1 [K00106; EC 1.17.1.4, 1.17.3.2]
108996410: tropinone reductase-like 3 [K11147; EC 1.1.-.-]
